Folate biosynthesis - Paraburkholderia caledonica
KEGG pathway pcj00790
Organism: Paraburkholderia caledonica (Prokaryotes > Bacteria > Betaproteobacteria > Paraburkholderia)
Derived from the reference map by orthology, which does not show that the pathway is active here.
Only part of this genome's gene assignments is listed here.
Class: Metabolism > Metabolism of cofactors and vitamins

PreQ1 biosynthesis, GTP => 7-Aminomethyl-7-deazaguanine (module M00988, partly present):
(1) GTP => Formamidopyrimidine nucleoside triphosphate. GTP + H2O <=> Formamidopyrimidine nucleoside triphosphate (R00428, EC 3.5.4.16). Catalysed by GTP cyclohydrolase IA: folE (CUJ87_25490); GTP cyclohydrolase IB: CUJ87_26860.
(2) Formamidopyrimidine nucleoside triphosphate => 2,5-Diaminopyrimidine nucleoside triphosphate. Formamidopyrimidine nucleoside triphosphate + H2O <=> 2,5-Diaminopyrimidine nucleoside triphosphate + Formate (R05046, EC 3.5.4.16). Catalysed by GTP cyclohydrolase IA: folE; GTP cyclohydrolase IB: CUJ87_26860.
(3) 2,5-Diaminopyrimidine nucleoside triphosphate <=> 2,5-Diamino-6-(5'-triphosphoryl-3',4'-trihydroxy-2'-oxopentyl)-amino-4-oxopyrimidine (R05048, EC 3.5.4.16). Catalysed by GTP cyclohydrolase IA: folE; GTP cyclohydrolase IB: CUJ87_26860.
(4) 2,5-Diamino-6-(5'-triphosphoryl-3',4'-trihydroxy-2'-oxopentyl)-amino-4-oxopyrimidine => 7,8-Dihydroneopterin 3'-triphosphate. 7,8-Dihydroneopterin 3'-triphosphate + H2O <=> 2,5-Diamino-6-(5'-triphosphoryl-3',4'-trihydroxy-2'-oxopentyl)-amino-4-oxopyrimidine (R04639, EC 3.5.4.16). Catalysed by GTP cyclohydrolase IA: folE; GTP cyclohydrolase IB: CUJ87_26860.
(5) 7,8-Dihydroneopterin 3'-triphosphate => 6-Carboxy-5,6,7,8-tetrahydropterin. 7,8-Dihydroneopterin 3'-triphosphate + H2O <=> 6-Carboxy-5,6,7,8-tetrahydropterin + Acetaldehyde + Triphosphate (R09959, EC 4.1.2.50). Catalysed by 6-pyruvoyltetrahydropterin/6-carboxytetrahydropterin synthase: queD (CUJ87_00385).
(6) 6-Carboxy-5,6,7,8-tetrahydropterin => 7-Carboxy-7-carbaguanine. Reaction R10002.
(7) 7-Carboxy-7-carbaguanine => 7-Cyano-7-carbaguanine. 2 ATP + Ammonia + 7-Carboxy-7-carbaguanine <=> 2 AMP + 2 Diphosphate + 7-Cyano-7-carbaguanine (R09978, EC 6.3.4.20). Catalysed by 7-cyano-7-deazaguanine synthase: CUJ87_03160.
(8) 7-Cyano-7-carbaguanine => 7-Aminomethyl-7-carbaguanine. Reaction R07605.

Further reactions:
- 7,8-Dihydroneopterin => 6-(Hydroxymethyl)-7,8-dihydropterin. 7,8-Dihydroneopterin <=> Glycolaldehyde + 6-(Hydroxymethyl)-7,8-dihydropterin (R03504, EC 4.1.2.25). Catalysed by 7,8-dihydroneopterin aldolase/epimerase/oxygenase: CUJ87_23445.
- 6-(Hydroxymethyl)-7,8-dihydropterin => 6-Hydroxymethyl-7,8-dihydropterin diphosphate. ATP + 6-(Hydroxymethyl)-7,8-dihydropterin <=> AMP + 6-Hydroxymethyl-7,8-dihydropterin diphosphate (R03503, EC 2.7.6.3). Catalysed by 2-amino-4-hydroxy-6-hydroxymethyldihydropteridine diphosphokinase: folK (CUJ87_02350).
- 6-(Hydroxymethyl)-7,8-dihydropterin => Dihydropteroate. 6-(Hydroxymethyl)-7,8-dihydropterin + 4-Aminobenzoate <=> Dihydropteroate + H2O (R03066, EC 2.5.1.15). Catalysed by dihydropteroate synthase: folP (CUJ87_12155).
- 6-Hydroxymethyl-7,8-dihydropterin diphosphate => Dihydropteroate. 6-Hydroxymethyl-7,8-dihydropterin diphosphate + 4-Aminobenzoate <=> Diphosphate + Dihydropteroate (R03067, EC 2.5.1.15). Catalysed by dihydropteroate synthase: folP.
- GTP => 2,5-Diamino-6-(5-phospho-D-ribosylamino)pyrimidin-4(3H)-one. GTP + 4 H2O <=> Formate + 2,5-Diamino-6-(5-phospho-D-ribosylamino)pyrimidin-4(3H)-one + 2 Orthophosphate (R00425, EC 3.5.4.25). Catalysed by GTP cyclohydrolase II: ribA (CUJ87_19935); 3,4-dihydroxy 2-butanone 4-phosphate synthase / GTP cyclohydrolase II: ribB (CUJ87_13325), ribB (CUJ87_32545).
- 7,8-Dihydroneopterin 3'-triphosphate => 6-Pyruvoyltetrahydropterin. 7,8-Dihydroneopterin 3'-triphosphate <=> 6-Pyruvoyltetrahydropterin + Triphosphate (R04286, EC 4.2.3.12). Catalysed by 6-pyruvoyltetrahydropterin/6-carboxytetrahydropterin synthase: queD.
- GTP => (8S)-3',8-Cyclo-7,8-dihydroguanosine 5'-triphosphate. GTP + S-Adenosyl-L-methionine + Reduced acceptor <=> (8S)-3',8-Cyclo-7,8-dihydroguanosine 5'-triphosphate + 5'-Deoxyadenosine + L-Methionine + Acceptor (R09394, EC 4.1.99.22). Catalysed by GTP 3',8-cyclase: moaA (CUJ87_12495).
- (8S)-3',8-Cyclo-7,8-dihydroguanosine 5'-triphosphate => Precursor Z. (8S)-3',8-Cyclo-7,8-dihydroguanosine 5'-triphosphate + H2O <=> Precursor Z + Diphosphate (R11372, EC 4.6.1.17). Catalysed by cyclic pyranopterin monophosphate synthase: moaC (CUJ87_14225).
- 7,8-Dihydroneopterin => 7,8-Dihydroxanthopterin. 7,8-Dihydroneopterin + Oxygen <=> 7,8-Dihydroxanthopterin + Formate + Glycolaldehyde (R11037, EC 1.13.11.81). Catalysed by 7,8-dihydroneopterin aldolase/epimerase/oxygenase: CUJ87_23445.
- 7,8-Dihydroneopterin <=> 7,8-Dihydromonapterin (R11073, EC 5.1.99.8). Catalysed by 7,8-dihydroneopterin aldolase/epimerase/oxygenase: CUJ87_23445.
- 4a-Hydroxytetrahydrobiopterin => Dihydrobiopterin. 4a-Hydroxytetrahydrobiopterin <=> Dihydrobiopterin + H2O (R04734, EC 4.2.1.96). Catalysed by 4a-hydroxytetrahydrobiopterin dehydratase: CUJ87_23400.
- Chorismate => 4-Amino-4-deoxychorismate. Chorismate + L-Glutamine <=> 4-Amino-4-deoxychorismate + L-Glutamate (R01716, EC 2.6.1.85). Catalysed by para-aminobenzoate synthetase / 4-amino-4-deoxychorismate lyase: pabB (CUJ87_02335).
- 4-Amino-4-deoxychorismate => 4-Aminobenzoate. 4-Amino-4-deoxychorismate <=> 4-Aminobenzoate + Pyruvate (R05553, EC 4.1.3.38). Catalysed by para-aminobenzoate synthetase / 4-amino-4-deoxychorismate lyase: pabB.
